MapMan bin: Protein homeostasis > proteolysis > serine-type peptidase activities > S8-class protease (subtilisin) families > protease (SBT6.2)
Species: Glycine max
Database: MapMan bin assignment (MapMan store resource 533)
Identifier: 19.4.2.1.7
Parent bin: Protein homeostasis > proteolysis > serine-type peptidase activities > S8-class protease (subtilisin) families

Genes assigned to this bin (5):
- LOC102663765 (tripeptidyl-peptidase 2)
- LOC100787184 (tripeptidyl-peptidase 2)
- LOC100798235 (tripeptidyl-peptidase 2)
- LOC102667884 (tripeptidyl-peptidase 2)
- glyma.09g137200
